L-alanine degradation via dehydrogenase pathway in Solitalea canadensis DSM 3403

Class: Amino-acid degradation. Proteins placed by automatic annotation (unreviewed entries).

Sub-pathway: NH(3) and pyruvate from L-alanine
Step 1 of 1: alanine dehydrogenase (EC 1.4.1.1). Genes: Solca_1183 (H8KTE7)
  L-alanine + NAD(+) + H2O = pyruvate + NH4(+) + NADH + H(+) [RHEA:18405]
